Chloroalkane and chloroalkene degradation - Streptomyces harbinensis
KEGG pathway shar00625
Organism: Streptomyces harbinensis (Prokaryotes > Bacteria > Actinomycetota > Streptomyces)
Projected from a reference pathway through KEGG orthologs, so not all of it need apply to this organism.
Only part of this genome's gene assignments is listed here.
Class: Metabolism > Xenobiotics biodegradation and metabolism

## Reactions
Formaldehyde => Formate. Formaldehyde + NAD+ + H2O <=> Formate + NADH + H+ (R00604, EC 1.2.1.46). Catalysed by glutathione-independent formaldehyde dehydrogenase: HUT13_05225.
Chloroacetaldehyde => Chloroacetic acid. Chloroacetaldehyde + NAD+ + H2O <=> Chloroacetic acid + NADH + H+ (R05286, EC 1.2.1.3). Catalysed by aldehyde dehydrogenase (NAD+): HUT13_17735.
Chloroacetic acid => Glycolate. Chloroacetic acid + H2O <=> Glycolate + Hydrochloric acid (R05287, EC 3.8.1.3). Catalysed by haloacetate dehalogenase: HUT13_24335.
trans-3-Chloro-2-propene-1-ol => trans-3-Chloroallyl aldehyde. trans-3-Chloro-2-propene-1-ol + NAD+ <=> trans-3-Chloroallyl aldehyde + NADH + H+ (R05233, EC 1.1.1.1). Catalysed by alcohol dehydrogenase, propanol-preferring: HUT13_05215, HUT13_21595.
trans-3-Chloroallyl aldehyde => trans-3-Chloroacrylic acid. trans-3-Chloroallyl aldehyde + H2O <=> trans-3-Chloroacrylic acid + 2 H+ (R05237, EC 1.2.1.3). Catalysed by aldehyde dehydrogenase (NAD+): HUT13_17735.
cis-3-Chloro-2-propene-1-ol => cis-3-Chloroallyl aldehyde. cis-3-Chloro-2-propene-1-ol + NAD+ <=> cis-3-Chloroallyl aldehyde + NADH + H+ (R05234, EC 1.1.1.1). Catalysed by alcohol dehydrogenase, propanol-preferring: HUT13_05215, HUT13_21595.
cis-3-Chloroallyl aldehyde => cis-3-Chloroacrylic acid. cis-3-Chloroallyl aldehyde + H2O <=> cis-3-Chloroacrylic acid + 2 H+ (R05238, EC 1.2.1.3). Catalysed by aldehyde dehydrogenase (NAD+): HUT13_17735.
